Pinene, camphor and geraniol degradation - Iodobacter ciconiae
KEGG pathway iod00907
Organism: Iodobacter ciconiae (Prokaryotes > Bacteria > Betaproteobacteria > Iodobacter)
Derived from the reference map by orthology, which does not show that the pathway is active here.
Class: Metabolism > Metabolism of terpenoids and polyketides

Reactions:
* 3-Hydroxy-3-(4-methylpent-3-en-1-yl)glutaryl-CoA => 7-Methyl-3-oxo-6-octenoyl-CoA. 3-Hydroxy-3-(4-methylpent-3-en-1-yl)glutaryl-CoA <=> 7-Methyl-3-oxo-6-octenoyl-CoA + Acetate (R08090, EC 4.1.3.4). Catalysed by hydroxymethylglutaryl-CoA lyase: EJO50_08385.
* 7-Methyl-3-oxo-6-octenoyl-CoA => 5-Methylhex-4-enoyl-CoA. 7-Methyl-3-oxo-6-octenoyl-CoA + CoA <=> 5-Methylhex-4-enoyl-CoA + Acetyl-CoA (R08091, EC 2.3.1.16). Catalysed by acetyl-CoA acyltransferase: EJO50_08575.
* 5-Methyl-3-oxo-4-hexenoyl-CoA => 3-Methylcrotonyl-CoA. 5-Methyl-3-oxo-4-hexenoyl-CoA + CoA <=> 3-Methylcrotonyl-CoA + Acetyl-CoA (R08095, EC 2.3.1.16). Catalysed by acetyl-CoA acyltransferase: EJO50_08575.
